Heme O biosynthesis in Pontixanthobacter luteolus

Class: Porphyrin-containing compound metabolism. Proteins placed by automatic annotation (unreviewed entries).

Sub-pathway: heme O from protoheme
Step 1 of 1: heme o synthase (EC 2.5.1.141). Genes: ctaB (GRI43_06450, A0A6I4UYQ6)
  heme b + (2E,6E)-farnesyl diphosphate + H2O = Fe(II)-heme o + diphosphate [RHEA:28070]
